Shoot gravitropism: development, growth, and architecture of shoot in response to gravity

Organism: Nelumbo nucifera
Source: Plant Reactome R-NNU-9924422; GO: gravitropism (GO:0009630)

Inferred computationally, by protein orthology, from the curated rice pathway; names of forms and residue numbers follow that pathway's proteins.

Parent pathway: Gravitropism under normal or artificial gravity environments
Contains the pathways:
- Strigolactone signaling
- Strigolactone-mediated axillary bud dormancy and suppression of tillering
- Shoot (tiller) formation and regulation of tiller angle

Participating genes (sub-pathways included) (31): NNU_00849-RA, NNU_00953-RA, NNU_01437-RA, NNU_02903-RA, NNU_04435-RA, NNU_07466-RA, NNU_07614-RA, NNU_08457-RA, NNU_08528-RA, NNU_09241-RA, NNU_09763-RA, NNU_10960-RA, NNU_11217-RA, NNU_11373-RA, NNU_11616-RA, NNU_11935-RA, NNU_12594-RA, NNU_13118-RA, NNU_13740-RA, NNU_13978-RA, NNU_18348-RA, NNU_18422-RA, NNU_20074-RA, NNU_20614-RA, NNU_23207-RA, NNU_23732-RA, NNU_23855-RA, NNU_24782-RA, NNU_26088-RA, NNU_26441-RA, NNU_26522-RA